Organism: Tripterygium wilfordii
Source: MapMan bin assignment (PLAZA 5.0)

Genes assigned to this bin (2):
- TWI31G0301
- TWI79G0908

MapMan bin: Lipid metabolism > glycerolipid biosynthesis > phosphatidylethanolamine > CDP-ethanolamine pathway > aminoalcohol phosphotransferase
Identifier: 5.2.4.1.4
Parent bin: Lipid metabolism > glycerolipid biosynthesis > phosphatidylethanolamine > CDP-ethanolamine pathway
